# Multi-process regulation > UPR (Unfolded Protein Response) signalling > IRE1-bZIP60 pathway > transcription factor (bZIP60)

Organism: Zoysia japonica ssp. nagirizaki
Source: MapMan bin assignment (PLAZA 5.0)

Genes assigned to this bin (2):
- Zjn_sc00045.1.g01640.1.sm.mkhc
- Zjn_sc00069.1.g01410.1.am.mkhc

Identifier: 27.11.1.2
Parent bin: Multi-process regulation > UPR (Unfolded Protein Response) signalling > IRE1-bZIP60 pathway
